A KEGG organism pathway
Organism: Methylomicrobium lacus (Prokaryotes > Bacteria > other Gammaproteobacteria > Methylomicrobium)
Derived from the reference map by orthology, which does not show that the pathway is active here.
Only part of this genome's gene assignments is listed here.

## Genes
  polA (ACEPPP_11495): DNA polymerase I [K02335; EC 2.7.7.7]
  uvrD (ACEPPP_10525): ATP-dependent DNA helicase UvrD/PcrA/SRS2 [K03657; EC 5.6.2.4]
  uvrA (ACEPPP_16220): excinuclease ABC subunit A [K03701]
  uvrB (ACEPPP_00615): excinuclease ABC subunit B [K03702]
  uvrC (ACEPPP_15260): excinuclease ABC subunit C [K03703]
  mfd (ACEPPP_11740): transcription-repair coupling factor (superfamily II helicase) [K03723; EC 5.6.2.4]

This pathway is Nucleotide excision repair - Methylomicrobium lacus.
KEGG pathway mlau03420
Class: Genetic Information Processing > Replication and repair

Nucleotide excision repair (NER) is a mechanism to recognize and repair bulky DNA damage caused by compounds, environmental carcinogens, and exposure to UV-light. In humans hereditary defects in the NER pathway are linked to at least three diseases: xeroderma pigmentosum (XP), Cockayne syndrome (CS), and trichothiodystrophy (TTD). The repair of damaged DNA involves at least 30 polypeptides within two different sub-pathways of NER known as transcription-coupled repair (TCR-NER) and global genome repair (GGR-NER). TCR refers to the expedited repair of lesions located in the actively transcribed strand of genes by RNA polymerase II (RNAP II). In GGR-NER the first step of damage recognition involves XPC-hHR23B complex together with XPE complex (in prokaryotes, uvrAB complex). The following steps of GGR-NER and TCR-NER are similar.
